L-isoleucine biosynthesis in Diplocarpon coronariae

Class: Amino-acid biosynthesis. Proteins placed by automatic annotation (unreviewed entries).

Sub-pathway: 2-oxobutanoate from L-threonine
Step 1 of 1: threonine ammonia-lyase (EC 4.3.1.19). Genes: B2J93_2366 (A0A218YW11)
  L-threonine = 2-oxobutanoate + NH4(+) [RHEA:22108]

Sub-pathway: L-isoleucine from 2-oxobutanoate
Step 1 of 4: acetolactate synthase (EC 2.2.1.6). Genes: B2J93_2983 (A0A218Z582)
  2 pyruvate + H(+) = (2S)-2-acetolactate + CO2 [RHEA:25249]
Step 2 of 4: ketol-acid reductoisomerase (NADP(+)) (EC 1.1.1.86); ketol-acid reductoisomerase [NAD(P)(+)] (EC 1.1.1.383). Genes: B2J93_3866 (A0A218ZGY8)
  (2R)-2,3-dihydroxy-3-methylbutanoate + NADP(+) = (2S)-2-acetolactate + NADPH + H(+) [RHEA:22068]
  (2R,3R)-2,3-dihydroxy-3-methylpentanoate + NADP(+) = (S)-2-ethyl-2-hydroxy-3-oxobutanoate + NADPH + H(+) [RHEA:13493]
Step 3 of 4: dihydroxy-acid dehydratase (EC 4.2.1.9). Genes: B2J93_315 (A0A218YZ27)
  (2R)-2,3-dihydroxy-3-methylbutanoate = 3-methyl-2-oxobutanoate + H2O [RHEA:24809]
  (2R,3R)-2,3-dihydroxy-3-methylpentanoate = (S)-3-methyl-2-oxopentanoate + H2O [RHEA:27694]

Not placed at a step:
Other members. Genes: B2J93_3902 (A0A218YY02)
